Glutamate metabolism in Bacteroides sartorii JCM 17136
Subsystem of AGORA2 Bacteroides sartorii JCM 17136, a genome-scale metabolic model of Bacteroides sartorii JCM 17136, version 2.01. It holds 9 reactions and 16 genes.

- D-Glutamate <-> L-glutamate in the cytosol. glutamate racemase (EC 5.1.1.3), encoded by Bacteroides_sartorii_JCM_17136__.RAST.CDS.2316.
- ATP + L-glutamate + Ammonium -> ADP + L-glutamine + H+ + phosphate in the cytosol. Glutamine Synthetase (EC 6.3.1.2), encoded by (Bacteroides_sartorii_JCM_17136__.RAST.CDS.5385 or Bacteroides_sartorii_JCM_17136__.RAST.CDS.5386 or Bacteroides_sartorii_JCM_17136__.RAST.CDS.1334 or Bacteroides_sartorii_JCM_17136__.RAST.CDS.5387) or Bacteroides_sartorii_JCM_17136__.RAST.CDS.1432.
- L-glutamine + H2O -> L-glutamate + Ammonium in the cytosol. glutaminase (EC 1.4.1.13, 1.4.7.1, 3.5.1.2, 3.5.1.38, 4.3.3.6, 6.3.4.2, 6.3.5.2, 6.3.5.4, 6.3.5.5), encoded by Bacteroides_sartorii_JCM_17136__.RAST.CDS.2506 or Bacteroides_sartorii_JCM_17136__.RAST.CDS.5350.
- L-glutamate + H+ -> 4-Aminobutanoate + CO2 in the cytosol. Glutamate Decarboxylase (EC 4.1.1.15), encoded by Bacteroides_sartorii_JCM_17136__.RAST.CDS.2507.
- L-glutamate + H2O + NAD+ -> 2-Oxoglutarate + H+ + NADH + Ammonium in the cytosol. glutamate dehydrogenase (NAD) (EC 1.4.1.4), encoded by Bacteroides_sartorii_JCM_17136__.RAST.CDS.4365 or Bacteroides_sartorii_JCM_17136__.RAST.CDS.3975.
- L-glutamate + H2O + NADP+ <-> 2-Oxoglutarate + H+ + NADPH + Ammonium in the cytosol. glutamate dehydrogenase (NADP) (EC 1.4.1.4), encoded by Bacteroides_sartorii_JCM_17136__.RAST.CDS.3975.
- 2 L-glutamate + NADP+ <-> 2-Oxoglutarate + L-glutamine + H+ + NADPH in the cytosol. L-Glutamate:NADP+ oxidoreductase (transaminating) (EC 1.4.1.13), encoded by (Bacteroides_sartorii_JCM_17136__.RAST.CDS.2478 or Bacteroides_sartorii_JCM_17136__.RAST.CDS.2479 or Bacteroides_sartorii_JCM_17136__.RAST.CDS.2480) and Bacteroides_sartorii_JCM_17136__.RAST.CDS.2481.
- 1-Pyrroline-5-carboxylate + 2 H2O + NAD+ -> L-glutamate + H+ + NADH in the cytosol. 1-pyrroline-5-carboxylate dehydrogenase (EC 1.5.1.12), encoded by Bacteroides_sartorii_JCM_17136__.RAST.CDS.2571.
- L-Glutamate 5-semialdehyde + H2O + NAD+ -> L-glutamate + 2 H+ + NADH in the cytosol. 1-pyrroline-5-carboxylate dehydrogenase (EC 1.5.1.12), encoded by Bacteroides_sartorii_JCM_17136__.RAST.CDS.2571.

Genes: Bacteroides_sartorii_JCM_17136__.RAST.CDS.5385, Bacteroides_sartorii_JCM_17136__.RAST.CDS.5386, Bacteroides_sartorii_JCM_17136__.RAST.CDS.1334, Bacteroides_sartorii_JCM_17136__.RAST.CDS.5387, Bacteroides_sartorii_JCM_17136__.RAST.CDS.1432, Bacteroides_sartorii_JCM_17136__.RAST.CDS.2507, Bacteroides_sartorii_JCM_17136__.RAST.CDS.4365, Bacteroides_sartorii_JCM_17136__.RAST.CDS.3975, Bacteroides_sartorii_JCM_17136__.RAST.CDS.2506, Bacteroides_sartorii_JCM_17136__.RAST.CDS.5350, Bacteroides_sartorii_JCM_17136__.RAST.CDS.2478, Bacteroides_sartorii_JCM_17136__.RAST.CDS.2479, Bacteroides_sartorii_JCM_17136__.RAST.CDS.2480, Bacteroides_sartorii_JCM_17136__.RAST.CDS.2481, Bacteroides_sartorii_JCM_17136__.RAST.CDS.2316, Bacteroides_sartorii_JCM_17136__.RAST.CDS.2571